One subsystem of AGORA2 Enterococcus faecalis ERR2230105, a genome-scale metabolic model of Enterococcus faecalis ERR2230105, version 2.01: 4 reactions and 5 genes.

- Dimethylallyl diphosphate + Isopentenyl diphosphate => Geranyl diphosphate + Diphosphate in the cytosol. Dimethylallyltranstransferase (EC 2.5.1.1), encoded by unknown gene and ERR2230105.contigs.RAST.CDS.844 and unknown genes. Rhea 22411; KEGG R01658; MetaNetX MNXR97512.
- Geranyl diphosphate + Isopentenyl diphosphate => Farnesyl diphosphate + Diphosphate in the cytosol. Geranyltranstransferase (EC 2.5.1.10), encoded by unknown genes and ERR2230105.contigs.RAST.CDS.844. Rhea 19364; KEGG R02003; MetaNetX MNXR99634.
- Farnesyl diphosphate + Isopentenyl diphosphate => 2-trans,6-trans,10-trans-geranylgeranyl diphosphate(3-) + Diphosphate in the cytosol. Farnesyltranstransferase (EC 2.5.1.29), encoded by (ERR2230105.contigs.RAST.CDS.463 or ERR2230105.contigs.RAST.CDS.2316) or ERR2230105.contigs.RAST.CDS.464. MetaNetX MNXR55435.
- Farnesyl diphosphate + Isopentenyl diphosphate => Diphosphate + trans,trans,cis-Geranylgeranyl diphosphate in the cytosol. Farnesyltranstransferase (Trans, Trans, Cis-Geranylgeranyl Diphosphate-Generating) (EC 2.5.1.-), encoded by ERR2230105.contigs.RAST.CDS.1760. MetaNetX MNXR99666.

Subsystem: Cholesterol metabolism